Bacterial secretion system - Janthinobacterium tructae
KEGG pathway jas03070
Organism: Janthinobacterium tructae (Prokaryotes > Bacteria > Betaproteobacteria > Janthinobacterium)
Derived from the reference map by orthology, which does not show that the pathway is active here.
Class: Environmental Information Processing > Membrane transport

[Genes]
* FJQ89_00360: TolC family protein [K12340]
* FJQ89_16015: TolC family outer membrane protein [K12340]
* gspD (FJQ89_19715): type II secretion system protein GspD [K02453]
* FJQ89_25235: general secretion pathway protein GspD [K02453]
* FJQ89_19730: hypothetical protein [K02452]
* gspF (FJQ89_19725): type II secretion system protein GspF [K02455]
* FJQ89_25205: type II secretion system F family protein [K02455]
* gspG (FJQ89_19675): type II secretion system protein GspG [K02456]
* gspG (FJQ89_25200): type II secretion system protein GspG [K02456]
* FJQ89_25240: type II secretion system protein [K02456]
* FJQ89_25245: prepilin-type N-terminal cleavage/methylation domain-containing protein [K02456]
* gspH (FJQ89_19680): type II secretion system protein GspH [K02457]
* gspI (FJQ89_19685): type II secretion system protein GspI [K02458]
* FJQ89_19690: prepilin-type N-terminal cleavage/methylation domain-containing protein [K02459]
* FJQ89_19695: general secretion pathway protein GspK [K02460]
* FJQ89_19700: general secretion pathway protein GspL [K02461]
* FJQ89_19705: type II secretion system protein M [K02462]
* FJQ89_13155: type II/IV secretion system protein [K02454; EC 7.4.2.8]
* gspE (FJQ89_19720): type II secretion system protein GspE [K02454; EC 7.4.2.8]
* FJQ89_25210: type II/IV secretion system protein [K02454; EC 7.4.2.8]
* secD (FJQ89_16790): protein translocase subunit SecD [K03072]
* secF (FJQ89_16785): protein translocase subunit SecF [K03074]
* secE (FJQ89_19970): preprotein translocase subunit SecE [K03073]
* secG (FJQ89_10540): preprotein translocase subunit SecG [K03075]
* secY (FJQ89_20305): preprotein translocase subunit SecY [K03076]
* yajC (FJQ89_16795): preprotein translocase subunit YajC [K03210]
* yidC (FJQ89_17070): membrane protein insertase YidC [K03217]
* secA (FJQ89_22730): preprotein translocase subunit SecA [K03070; EC 7.4.2.8]
* ftsY (FJQ89_22555): signal recognition particle-docking protein FtsY [K03110]
* secB (FJQ89_19640): protein-export chaperone SecB [K03071]
* FJQ89_14790: signal recognition particle protein [K03106; EC 3.6.5.4]
* tatA (FJQ89_17610): Sec-independent protein translocase subunit TatA [K03116]
* tatB (FJQ89_17605): Sec-independent protein translocase subunit TatB [K03117]
* tatC (FJQ89_17600): twin-arginine translocase subunit TatC [K03118]
* tssI (FJQ89_06860): type VI secretion system tip protein VgrG [K11904]
* FJQ89_12030: type VI secretion system tip protein VgrG [K11904]
* tssI (FJQ89_23880): type VI secretion system tip protein VgrG [K11904]
* FJQ89_10805: type VI secretion system tube protein Hcp [K11903]
* tssJ (FJQ89_10825): type VI secretion system lipoprotein TssJ [K11906]
* tssM (FJQ89_10850): type VI secretion system membrane subunit TssM [K11891]
* FJQ89_10835: DotU family type IV/VI secretion system protein [K11892]
* tssH (FJQ89_10795): type VI secretion system ATPase TssH [K11907]
